Pectin degradation in Alistipes timonensis JC136

Class: Glycan metabolism. Proteins placed by automatic annotation (unreviewed entries).

Sub-pathway: 2-dehydro-3-deoxy-D-gluconate from pectin
Step 4 of 5: 5-dehydro-4-deoxy-D-glucuronate isomerase (EC 5.3.1.17). Genes: kduI (SAMN05444145_11132, A0A1H4FMI4)
  5-dehydro-4-deoxy-D-glucuronate = 3-deoxy-D-glycero-2,5-hexodiulosonate [RHEA:23896]
